Organism: Canis familiaris

Inferred computationally, by protein orthology, from the curated human pathway; names of forms and residue numbers follow that pathway's proteins.

Steps, following the curated links (steps without a link are placed after those that make their inputs):

Step 1: RCHY1 binds alanine-tailed nascent peptide and Ub:UBE2D2
Reaction: Ub:UBE2D2 + NEMF:60S ribosomal subunit:peptidyl-tRNA with nascent peptide-Ala + RCHY1 -> RCHY1:Ub:UBE2D2:nascent peptide-Ala
Location: cytosol
Where:
  Ub:UBE2D2 = complex of Ub-C85-UBE2D2, ubiquitin
  Ub-C85-UBE2D2: with S-(glycyl)-L-cysteine (Cys-Gly) at 85
  ubiquitin = any of RPS27A(1-76) homologue A0A8I3NUE4, UBA52(1-76) homologue A0A8I3PFZ3, RPS27A(1-76), UBA52(1-76)
  NEMF:60S ribosomal subunit:peptidyl-tRNA with nascent peptide-Ala = complex of Ghost homologue of peptidyl-tRNA with nascent peptide-Alanine, 60S ribosomal complex, NEMF
  60S ribosomal complex = complex of RPL34, Homologues of RPL23A, Homologues of RPL32, RPL36, RPL18A, RPL13, RPL12, Ghost homologue of RPL37A, Homologues of RPL15, RPL7A, LOC106558335, RPL28, Homologues of RPL4, RPL22,RPL22L1, RPL7, RPL13A, Homologues of RPL27A, RPL6, RPL3,RPL3L, RPLP2, RPLP0, RPL35, RPL35A, A0A8I3PFZ3, RPL8, RPL10A, RPL14, RPL27, Ghost homologue of 5S rRNA, RPL38, LOC608703, RPL39,RPL39L, A0A8I3RZN9, A0A8I3N6Y5, Ghost homologue of 5.8S rRNA, Ghost homologue of RPL41, RPL24, Ghost homologue of 28S rRNA, RPL36A,RPL36AL, RPL30, LOC119876347, RPL19, RPL23, LOC608750, RPL9, A0A8I3MYT3, RPL18, RPL10,RPL10L, RPLP1, A0A8I3N0Y6
  Homologues of RPL23A = any of A0A8I3MME4, A0A8I3PTV2, A0A8I3Q2V8, LOC106558887
  Homologues of RPL32 = any of A0A8I3N5A6, A0A8I3RZY1, RPL32
  Homologues of RPL15 = any of RPL15
  Homologues of RPL4 = any of LOC119877541, LOC100856765
  RPL22,RPL22L1 = any of RPL22, RPL22L1
  Homologues of RPL27A = any of LOC106559080(2-148), LOC119877482(2-148)
  RPL3,RPL3L = any of RPL3, RPL3L
  RPL39,RPL39L = any of A0A8I3PEN2, Homologues of RPL39L
  Homologues of RPL39L = any of LOC119870509, LOC119873878
  RPL36A,RPL36AL = any of Homologues of RPL36A, Homologues of RPL36AL
  Homologues of RPL36A = any of RPL36AL(2-106), LOC119868317(2-106), RPL36A
  Homologues of RPL36AL = any of LOC100687687, RPL36AL(1-106), LOC102157323, LOC119868317(1-106), LOC610388, LOC102155800, Rpl36a
  RPL10,RPL10L = any of RPL10, RPL10L
  RCHY1:Ub:UBE2D2:nascent peptide-Ala = complex of Ghost homologue of nascent peptide-Alanine, Ub:UBE2D2, RCHY1
PMID: 37120596, 33909987, 37676773
Next: step 2

Step 2: RCHY1 K48 polyubiquitinates alanine-tailed nascent peptide
Reaction: 2 Ub:UBE2D2 + RCHY1:Ub:UBE2D2:nascent peptide-Ala -> K48polyUb-nascent peptide-Alanine + RCHY1 + 3 UBE2D2
Location: cytosol
Catalyst: RCHY1:Ub:UBE2D2:nascent peptide-Ala, ubiquitin protein ligase activity (active unit: RCHY1) (EC 2.3.2.-)
Where:
  K48polyUb-nascent peptide-Alanine = complex of Ghost homologue of nascent peptide-Alanine, K48polyUb
PMID: 33909987
Next: step 5

Step 3: NEDD8-K699-CUL2:ELOB:ELOC:RBX1:KLHDC10 binds alanine-tailed nascent peptide
Reaction: NEDD8-K699-CUL2:ELOB:ELOC:RBX1:KLHDC10 + NEMF:60S ribosomal subunit:peptidyl-tRNA with nascent peptide-Ala -> NEDD8-K699-CUL2:ELOB:ELOC:RBX1:KLHDC10:nascent peptide-Alanine
Location: cytosol
Where:
  NEDD8-K699-CUL2:ELOB:ELOC:RBX1:KLHDC10 = complex of G76-NEDD8-K689-CUL2, ELOC, ELOB, RBX1, KLHDC10
  G76-NEDD8-K689-CUL2: with neddylated lysine at 689
  NEDD8-K699-CUL2:ELOB:ELOC:RBX1:KLHDC10:nascent peptide-Alanine = complex of Ghost homologue of nascent peptide-Alanine, NEDD8-K699-CUL2:ELOB:ELOC:RBX1:KLHDC10
PMID: 33909987, 29779948, 37676773
Next: step 4

Step 4: NEDD8-K699-CUL2:ELOB:ELOC:RBX1:KLHDC10 K48 polyubiquitinates alanine-tailed nascent peptide
Reaction: NEDD8-K699-CUL2:ELOB:ELOC:RBX1:KLHDC10:nascent peptide-Alanine + 3 Ub:UBE2D2 -> K48polyUb-nascent peptide-Alanine + NEDD8-K699-CUL2:ELOB:ELOC:RBX1:KLHDC10 + 3 UBE2D2
Location: cytosol
Catalyst: NEDD8-K699-CUL2:ELOB:ELOC:RBX1:KLHDC10:nascent peptide-Alanine, ubiquitin-protein transferase activity (active unit: G76-NEDD8-K689-CUL2) (EC 6.3.2.19)
PMID: 33909987
Next: step 5

Step 5: The proteasome degrades the K48-polyubiquitinated alanine-tailed nascent peptide
Reaction: K48polyUb-nascent peptide-Alanine -> 3 ubiquitin
Location: cytosol
Catalyst: 26S proteasome, endopeptidase activity
Where:
  26S proteasome = complex of 19S regulatory particle, 20S core particle
  19S regulatory particle = complex of 19S RP lid, 19S RP base
  19S RP lid = complex of 19S RP lid particle 2, PSMD8
  19S RP lid particle 2 = complex of 19S RP Lid Module 1, 19S RP lid particle 3
  19S RP Lid Module 1 = complex of PSMD7:PSMD12:PSMD13:PSMD14, PSMD11
  PSMD7:PSMD12:PSMD13:PSMD14 = complex of Ghost homologue of PSMD14, PSMD7, PSMD13, PSMD12
  19S RP lid particle 3 = complex of PSMD6, Ghost homologue of SEM1, PSMD3
  19S RP base = complex of PSMC2:PSMC1:PSMD2, PSMC4:PSMC5, PSMD1, ADRM1, PSMC3:PSMC6
  PSMC2:PSMC1:PSMD2 = complex of PSMD2, PSMC2:PSMC1
  PSMC2:PSMC1 = complex of PSMC2, Homologues of PSMC1
  Homologues of PSMC1 = any of PSMC1, A0A8I3P6M7
  PSMC4:PSMC5 = complex of PSMC5, PSMC4
  PSMC3:PSMC6 = complex of PSMC6, PSMC3
  20S core particle = complex of 2 20S CP inner ring, 2 20S CP outer ring
  20S CP inner ring = complex of PSMB7(44-277), PSMB1(29-241), PSMB3, PSMB6(35-239), Ghost homologue of PSMB4, PSMB5(60-263), PSMB2
  20S CP outer ring = complex of PSMA5, PSMA2, PSMA1, Homologues of PSMA6, PSMA7, PSMA4, PSMA3
  Homologues of PSMA6 = any of PSMA6 (LOC100686569), A0A8I3PJW0
PMID: 29652515, 33909987

Step 6: LTN1 and TCF25 bind NEMF:60S ribosomal subunit:peptidyl-tRNA with nascent peptide-Ala
Reaction: TCF25 + NEMF:60S ribosomal subunit:peptidyl-tRNA with nascent peptide-Ala + LTN1 -> LTN1:TCF25:NEMF:60S ribosomal subunit:peptidyl-tRNA with nascent peptide-Ala
Location: cytosol
Where:
  LTN1:TCF25:NEMF:60S ribosomal subunit:peptidyl-tRNA with nascent peptide-Ala = complex of Ghost homologue of peptidyl-tRNA with nascent peptide-Alanine, 60S ribosomal complex, TCF25, LTN1, NEMF
PMID: 40169231, 23479637, 25578875, 34590243, 25349383
Next: step 7

Step 7: LTN1 K48 polyubiquitinates the nascent peptide in NEMF:60S ribosomal subunit:peptidyl-tRNA with nascent peptide
Reaction: 3 Ub:UBE2D1 + LTN1:TCF25:NEMF:60S ribosomal subunit:peptidyl-tRNA with nascent peptide-Ala -> LTN1:TCF25:NEMF:60S ribosomal subunit:peptidyl-tRNA with K48polyUb-nascent peptide-Ala + 3 UBE2D1 (LOC119876769)
Location: cytosol
Catalyst: LTN1:TCF25:NEMF:60S ribosomal subunit:peptidyl-tRNA with nascent peptide-Ala, ubiquitin protein ligase activity (active unit: LTN1) (EC 2.3.2.-)
Where:
  Ub:UBE2D1 = complex of Ub-C85-UBE2D1 (LOC119876769), ubiquitin
  Ub-C85-UBE2D1 (LOC119876769): with S-(glycyl)-L-cysteine (Cys-Gly) at 85
  LTN1:TCF25:NEMF:60S ribosomal subunit:peptidyl-tRNA with K48polyUb-nascent peptide-Ala = complex of peptidyl-tRNA with K48polyUb-nascent peptide-Alanine, 60S ribosomal complex, TCF25, LTN1, NEMF
  peptidyl-tRNA with K48polyUb-nascent peptide-Alanine = complex of Ghost homologue of peptidyl-tRNA with nascent peptide-Alanine, K48polyUb
PMID: 40169231, 28718767, 23685075, 20835226, 30244831, 25132172

Step 8: NEMF binds 60S ribosomal subunit:peptidyl-tRNA with nascent peptide
Reaction: 60S ribosomal subunit:peptidyl-tRNA with nascent peptide + NEMF -> NEMF:60S ribosomal subunit:peptidyl-tRNA with nascent peptide
Location: cytosol
Where:
  60S ribosomal subunit:peptidyl-tRNA with nascent peptide = complex of 60S ribosomal complex, peptidyl-tRNA with elongated peptide
  NEMF:60S ribosomal subunit:peptidyl-tRNA with nascent peptide = complex of 60S ribosomal complex, peptidyl-tRNA with elongated peptide, NEMF
PMID: 25578875

Genes (108): A0A8I3MME4, A0A8I3MYT3, A0A8I3N0Y6, A0A8I3N5A6, A0A8I3N6Y5, A0A8I3NUE4, A0A8I3P6M7, A0A8I3PEN2, A0A8I3PFZ3, A0A8I3PJW0, A0A8I3PTV2, A0A8I3Q2V8, A0A8I3RZN9, A0A8I3RZY1, ADRM1, CUL2, ELOB, ELOC, KLHDC10, LOC100686569, LOC100687687, LOC100856765, LOC102155800, LOC102157323, LOC106558335, LOC106558887, LOC106559080, LOC119868317, LOC119870509, LOC119873878, LOC119876347, LOC119876769, LOC119877482, LOC119877541, LOC608703, LOC608750, LOC610388, LTN1, NEMF, PSMA1, PSMA2, PSMA3, PSMA4, PSMA5, PSMA7, PSMB1, PSMB2, PSMB3, PSMB5, PSMB6, PSMB7, PSMC1, PSMC2, PSMC3, PSMC4, PSMC5, PSMC6, PSMD1, PSMD11, PSMD12, PSMD13, PSMD2, PSMD3, PSMD6, PSMD7, PSMD8, RBX1, RCHY1, RPL10, RPL10A, RPL10L, RPL12, RPL13, RPL13A, RPL14, RPL15, RPL18, RPL18A, RPL19, RPL22, RPL22L1, RPL23, RPL24, RPL27, RPL28, RPL3, RPL30, RPL32, RPL34, RPL35, RPL35A, RPL36, RPL36AL, RPL38, RPL3L, RPL6, RPL7, RPL7A, RPL8, RPL9, RPLP0, RPLP1, RPLP2, RPS27A, Rpl36a, TCF25, UBA52, UBE2D2

Pathway: Ribosome Quality Control (RQC) complex extracts and degrades nascent peptide
Reactome R-CFA-9954709

Parent pathway: Ribosome-associated quality control

PMID: 28718767, 20835226, 25554787, 25578875, 36825201, 32011234, 36736315, 28298488, 31011209, 33909987, 28525741, 36804914, 37676773, 26943317, 31981475, 30675527, 23479637, 28751611, 30244831, 33406423, 40169231, 37120596, 31189955, 34590243, 25132172, 31836717, 23358411, 25349383, 23178123